# Protein export - Streptomyces okerensis
KEGG pathway soke03060
Organism: Streptomyces okerensis (Prokaryotes > Bacteria > Actinomycetota > Streptomyces)
The steps and any description are KEGG's general ones. This genome's genes are matched to them by orthology.
Only part of this genome's gene assignments is listed here.
Class: Genetic Information Processing > Folding, sorting and degradation

[Genes]
- ffs (ACE1N8_16800): signal recognition particle 4.5S RNA [K01983]
- secA (ACE1N8_14115): preprotein translocase subunit SecA [K03070; EC 7.4.2.8]
- secF (ACE1N8_06010): preprotein translocase subunit SecF [K03074]
- secG (ACE1N8_08330): preprotein translocase subunit SecG [K03075]
- secY (ACE1N8_21090): preprotein translocase subunit SecY [K03076]
- lspA (ACE1N8_09035): signal peptidase II [K03101; EC 3.4.23.36]
- ffh (ACE1N8_25705): signal recognition particle subunit SRP54 [K03106; EC 3.6.5.4]
- ftsY (ACE1N8_25675): fused signal recognition particle receptor [K03110]
- tatC (ACE1N8_06655): sec-independent protein translocase protein TatC [K03118]
- yajC (ACE1N8_06020): preprotein translocase subunit YajC [K03210]
- secD (ACE1N8_31760): SecD/SecF fusion protein [K12257]
